Pathway: Amino sugar and nucleotide sugar metabolism - Sporothrix schenckii
KEGG pathway ssck00520
Organism: Sporothrix schenckii (Eukaryotes > Fungi > Ascomycetes > Sordariomycetes)
Genes are placed on KEGG's reference pathway by orthology. The organism may not use every step.
Class: Metabolism > Glycan biosynthesis and metabolism

UDP-GlcNAc biosynthesis, eukaryotes, Fru-6P => UDP-GlcNAc (module M00892, complete in this genome)
Step 1: D-Fructose 6-phosphate => D-Glucosamine 6-phosphate. L-Glutamine + D-Fructose 6-phosphate <=> L-Glutamate + D-Glucosamine 6-phosphate (R00768, EC 2.6.1.16). Catalysed by glutamine---fructose-6-phosphate transaminase (isomerizing): SPSK_07098.
Step 2: D-Glucosamine 6-phosphate => N-Acetyl-D-glucosamine 6-phosphate. Acetyl-CoA + D-Glucosamine 6-phosphate <=> CoA + N-Acetyl-D-glucosamine 6-phosphate (R02058, EC 2.3.1.4). Catalysed by glucosamine-phosphate N-acetyltransferase: SPSK_06630.
Step 3: N-Acetyl-D-glucosamine 6-phosphate <=> N-Acetyl-alpha-D-glucosamine 1-phosphate (R08193, EC 5.4.2.3). Catalysed by phosphoacetylglucosamine mutase: SPSK_06203.
Step 4: N-Acetyl-alpha-D-glucosamine 1-phosphate => UDP-N-acetyl-alpha-D-glucosamine. UTP + N-Acetyl-alpha-D-glucosamine 1-phosphate <=> Diphosphate + UDP-N-acetyl-alpha-D-glucosamine (R00416, EC 2.7.7.23). Catalysed by UDP-N-acetylglucosamine/UDP-N-acetylgalactosamine diphosphorylase: SPSK_00033.

UDP-Glc biosynthesis, Glc => UDP-Glc (module M00549, complete in this genome)
Step 1: alpha-D-Glucose => alpha-D-Glucose 6-phosphate. ATP + alpha-D-Glucose <=> ADP + alpha-D-Glucose 6-phosphate (R01786, EC 2.7.1.1). Catalysed by hexokinase: SPSK_08897, SPSK_08921, SPSK_05149, SPSK_08793.
Step 2: alpha-D-Glucose 6-phosphate <=> D-Glucose 1-phosphate. D-Glucose 1-phosphate <=> alpha-D-Glucose 6-phosphate (R00959, EC 5.4.2.2). Catalysed by phosphoglucomutase: SPSK_08927.
Step 3: D-Glucose 1-phosphate <=> UDP-glucose. UTP + D-Glucose 1-phosphate <=> Diphosphate + UDP-glucose (R00289, EC 2.7.7.9). Catalysed by UTP--glucose-1-phosphate uridylyltransferase: SPSK_06278.

GDP-Man biosynthesis, Man => GDP-Man (module M01015, complete in this genome)
Step 1: D-Mannose => D-Mannose 6-phosphate. ATP + D-Mannose <=> ADP + D-Mannose 6-phosphate (R01326, EC 2.7.1.1). Catalysed by hexokinase: SPSK_08897, SPSK_08921, SPSK_05149, SPSK_08793.
Step 2: D-Mannose 6-phosphate <=> D-Mannose 1-phosphate (R01818, EC 5.4.2.8). Catalysed by phosphomannomutase: SPSK_06519.
Step 3: D-Mannose 1-phosphate <=> GDP-mannose. GTP + D-Mannose 1-phosphate <=> Diphosphate + GDP-mannose (R00885, EC 2.7.7.13). Catalysed by mannose-1-phosphate guanylyltransferase: SPSK_06231, SPSK_05236.

UDP-Gal biosynthesis, Gal => UDP-Gal (module M00554, complete in this genome)
Step 1: alpha-D-Galactose => alpha-D-Galactose 1-phosphate. ATP + alpha-D-Galactose <=> ADP + alpha-D-Galactose 1-phosphate (R01092, EC 2.7.1.6). Catalysed by galactokinase: SPSK_06206.
Step 2: alpha-D-Galactose 1-phosphate <=> UDP-alpha-D-galactose. UDP-glucose + alpha-D-Galactose 1-phosphate <=> D-Glucose 1-phosphate + UDP-alpha-D-galactose (R00955, EC 2.7.7.12). Catalysed by UDPglucose--hexose-1-phosphate uridylyltransferase: SPSK_03413.

Further reactions
* N-Acetyl-alpha-D-galactosamine 1-phosphate <=> UDP-N-acetyl-D-galactosamine. UTP + N-Acetyl-alpha-D-galactosamine 1-phosphate <=> Diphosphate + UDP-N-acetyl-D-galactosamine (R10183, EC 2.7.7.83). Catalysed by UDP-N-acetylglucosamine/UDP-N-acetylgalactosamine diphosphorylase: SPSK_00033.
* UDP-glucose => UDP-glucuronate. UDP-glucose + H2O + 2 NAD+ <=> UDP-glucuronate + 2 NADH + 2 H+ (R00286, EC 1.1.1.22). Catalysed by UDPglucose 6-dehydrogenase: SPSK_07161.
* D-Fructose 6-phosphate <=> D-Mannose 6-phosphate. D-Mannose 6-phosphate <=> D-Fructose 6-phosphate (R00772, EC 5.3.1.8). Catalysed by mannose-6-phosphate isomerase: SPSK_09236.
* UDP-glucose <=> UDP-alpha-D-galactose (R00291, EC 5.1.3.2). Catalysed by UDP-glucose 4-epimerase: SPSK_09360.
* D-Glucosamine 6-phosphate => D-Fructose 6-phosphate. D-Glucosamine 6-phosphate + H2O <=> D-Fructose 6-phosphate + Ammonia (R00765, EC 3.5.99.6). Catalysed by glucosamine-6-phosphate deaminase: SPSK_09332, SPSK_09482.
* UDP-N-acetyl-alpha-D-glucosamine => Chitin. UDP-N-acetyl-alpha-D-glucosamine + Chitin <=> UDP + Chitin (R02335, EC 2.4.1.16). Catalysed by chitin synthase: SPSK_00405, SPSK_06859, SPSK_06887, SPSK_06891, SPSK_08492, SPSK_06989, SPSK_04841.
* Chitin => N-Acetyl-D-glucosamine. Chitin + H2O <=> N-Acetyl-D-glucosamine + Chitin (R01206, EC 3.2.1.14). Catalysed by chitinase: SPSK_08949, SPSK_06919, SPSK_09309, SPSK_08410, SPSK_03133, SPSK_04244, SPSK_06400, SPSK_03323, SPSK_04361, SPSK_03442, SPSK_08829.
* N-Acetyl-D-glucosamine 6-phosphate => D-Glucosamine 6-phosphate. N-Acetyl-D-glucosamine 6-phosphate + H2O <=> D-Glucosamine 6-phosphate + Acetate (R02059, EC 3.5.1.25). Catalysed by N-acetylglucosamine-6-phosphate deacetylase: SPSK_09176.
* D-Glucosamine => D-Glucosamine 6-phosphate. ATP + D-Glucosamine <=> ADP + D-Glucosamine 6-phosphate (R01961, EC 2.7.1.1). Catalysed by hexokinase: SPSK_08897, SPSK_08921, SPSK_05149, SPSK_08793.
* D-Glucosaminide => D-Glucosamine. D-Glucosamine + D-Glucosaminide <=> D-Glucosaminide + H2O (R01966, EC 3.2.1.165). Catalysed by exo-1,4-beta-D-glucosaminidase: SPSK_06994.
* Chitin => Chitobiose. Chitin + H2O <=> Chitobiose + Chitin (R02334, EC 3.2.1.14). Catalysed by chitinase: SPSK_08949, SPSK_06919, SPSK_09309, SPSK_08410, SPSK_03133, SPSK_04244, SPSK_06400, SPSK_03323, SPSK_04361, SPSK_03442, SPSK_08829.
* Chitobiose => N-Acetyl-D-glucosamine. Chitobiose + H2O <=> 2 N-Acetyl-D-glucosamine (R00022, EC 3.2.1.52). Catalysed by beta-N-acetylhexosaminidase: SPSK_08389; hexosaminidase: SPSK_08872.
* N-Acetylmuramic acid 6-phosphate <=> N-Acetyl-D-glucosamine 6-phosphate. (R)-Lactate + N-Acetyl-D-glucosamine 6-phosphate <=> N-Acetylmuramic acid 6-phosphate + H2O (R08555, EC 4.2.1.126). Catalysed by N-acetylmuramic acid 6-phosphate etherase: SPSK_03085, SPSK_06374.
* alpha-D-Glucose 6-phosphate <=> beta-D-Fructose 6-phosphate (R02740, EC 5.3.1.9). Catalysed by glucose-6-phosphate isomerase: SPSK_08908.
* alpha-D-Glucose 6-phosphate <=> D-Fructose 6-phosphate (R13199, EC 5.3.1.9). Catalysed by glucose-6-phosphate isomerase: SPSK_08908.
* 1,4-beta-D-Xylan => D-Xylose. D-Xylose + 1,4-beta-D-Xylan <=> 1,4-beta-D-Xylan + H2O (R01433, EC 3.2.1.37). Catalysed by xylan 1,4-beta-xylosidase: SPSK_01007; xylan 1,4-beta-xylosidase: SPSK_01477, SPSK_10621.
* Arabinan => L-Arabinose. Arabinan + H2O <=> Arabinan + L-Arabinose (R01762, EC 3.2.1.55). Catalysed by alpha-L-arabinofuranosidase: SPSK_06261.
* D-Fructose => D-Fructose 6-phosphate. ATP + D-Fructose <=> ADP + D-Fructose 6-phosphate (R00760, EC 2.7.1.1). Catalysed by hexokinase: SPSK_08897, SPSK_08921, SPSK_05149, SPSK_08793.

Other genes on the map
* SPSK_04320: cytochrome-b5 reductase [K00326; EC 1.6.2.2]
* SPSK_03126: hypothetical protein [K00326; EC 1.6.2.2]
* SPSK_09468: cytochrome-b5 reductase [K00326; EC 1.6.2.2]
* SPSK_09656: NAD dependent epimerase [K12451; EC 5.1.3.-, 1.1.1.-]

Modules complete in this genome
* UDP-Glc biosynthesis, Glc => UDP-Glc (M00549)
* UDP-Gal biosynthesis, Gal => UDP-Gal (M00554)
* UDP-GlcNAc biosynthesis, eukaryotes, Fru-6P => UDP-GlcNAc (M00892)
* UDP-Galf biosynthesis, UDP-Glc => UDP-Galf (M01004)
* GDP-Man biosynthesis, Man => GDP-Man (M01015)
* GDP-Man biosynthesis, Fru-6P => GDP-Man (M01000)
